Organism: Corvus moneduloides. Proteins placed by automatic annotation (unreviewed entries).

Member: NAD(P)H oxidase (H2O2-forming) (EC 1.6.3.1). Genes: LOC116450532 (A0A8C3E2P7)
  NADPH + O2 + H(+) = H2O2 + NADP(+) [RHEA:11260]
  NADH + O2 + H(+) = H2O2 + NAD(+) [RHEA:11264]
Member: NAD(P)H oxidase (H2O2-forming) (EC 1.6.3.1). Genes: LOC116450532 (A0A8C3E3R8)
  NADH + O2 + H(+) = H2O2 + NAD(+) [RHEA:11264]
  NADPH + O2 + H(+) = H2O2 + NADP(+) [RHEA:11260]

Pathway: thyroid hormone biosynthesis (hormone biosynthesis) in Corvus moneduloides.
